L-serine biosynthesis in Ruminiclostridium cellobioparum subsp. termitidis CT1112

Class: Amino-acid biosynthesis. Proteins placed by automatic annotation (unreviewed entries).

Sub-pathway: L-serine from 3-phospho-D-glycerate
Step 1 of 3: phosphoglycerate dehydrogenase (EC 1.1.1.95); 2-oxoglutarate reductase (EC 1.1.1.399). Genes: CTER_5278 (S0FKR6)
  (2R)-3-phosphoglycerate + NAD(+) = 3-phosphooxypyruvate + NADH + H(+) [RHEA:12641]
  (R)-2-hydroxyglutarate + NAD(+) = 2-oxoglutarate + NADH + H(+) [RHEA:49612]
Step 2 of 3: phosphoserine transaminase (EC 2.6.1.52). Genes: serC (CTER_5277, S0FH53)
  O-phospho-L-serine + 2-oxoglutarate = 3-phosphooxypyruvate + L-glutamate [RHEA:14329]
  4-(phosphooxy)-L-threonine + 2-oxoglutarate = (R)-3-hydroxy-2-oxo-4-phosphooxybutanoate + L-glutamate [RHEA:16573]
